Organism: Paludicola MB14-C6, genome GCF_030908625.1 (Clostridia); 2 of 11 orthologous groups of one pathway present.

- GntF, Gluconate kinase (COG1070; EC 2.7.1.12): RBG61_RS00520 (WP_307944633.1, 469 aa), RBG61_RS04495 (WP_307946153.1, 507 aa), RBG61_RS10080 (WP_307947255.1, 126 aa), RBG61_RS10085 (WP_307943143.1, 366 aa), RBG61_RS11655 (WP_307943682.1, 473 aa), RBG61_RS12820 (WP_307944144.1, 524 aa)
- GarK, Glycerate 2-kinase (COG1929; EC 2.7.1.165): RBG61_RS12615 (WP_307944068.1, 379 aa)
Not found in this genome: Gdh (COG1063), Gld (COG2303), Gnl (COG3386), GntK (COG3265), Gad (COG4948), CutA (COG1529), CutB (COG1319), CutC (COG2080), GckA (COG2379)

Pathway or system: Non-phosphorylated Entner-Doudoroff pathway.
